# Runx3
Organism: Mus musculus (translated from human by orthology)
Identifier: Q3U1Q3

Regulation collected from pathway and interaction resources:
1. Pak1 acts on Runx3 [PhosphoSite, REACH, Sparser; PMID 22580604, 26898755, 34253860, 28628382]
2. Cdk4 (Cyclin-dependent kinase 4) inhibits Runx3 [PhosphoSite, SIGNOR, Sparser, iPTMnet; PMID 19351720, 31015486]
3. Pim1 (Serine/threonine-protein kinase pim-1) activates Runx3 [PhosphoSite, SIGNOR, iPTMnet; PMID 18767071, 24266874]
4. Aurkb (Aurora kinase B) acts on Runx3 [PhosphoSite; PMID 27217562]
5. Ccnd1 (G1/S-specific cyclin-D1) acts on Runx3 [SIGNOR; PMID 19351720]
6. Ep300 (Histone acetyltransferase p300) acts on Runx3 [HPRD, HPRD-phos; PMID 15138260]
7. Mdm2 (E3 ubiquitin-protein ligase Mdm2) inhibits Runx3 [SIGNOR; PMID 19808967]
8. Src (Proto-oncogene tyrosine-protein kinase Src) inhibits Runx3 [InnateDB, SIGNOR; PMID 20100835]
9. Signalling regulators without a cited paper, each acts on Runx3: Aurka [PhosphoSite]
10. Ezh2 (Histone-lysine N-methyltransferase EZH2) represses transcription of Runx3 [ExTRI, HTRI, HTRIdb, NTNU.Curated, TRRUST; PMID 18430739, 20631058, 22222375]
11. Hdac1 (Histone deacetylase 1) inhibits (majority of sources) or activates Runx3 [TRRUST; PMID 18430739, 18850007, 22274925]
12. Cbfb (Core-binding factor subunit beta) induces transcription of Runx3 [TRRUST; PMID 24648201]
13. Dnmt1 (DNA (cytosine-5)-methyltransferase 1) induces transcription of Runx3 [ExTRI, NTNU.Curated, TRRUST, DoRothEA confidence D; PMID 22274925]
14. Esr2 (Estrogen receptor beta) regulates transcription of Runx3 [PAZAR; PMID 21235772]
15. Ets1 (Protein C-ets-1) induces transcription of Runx3 [ExTRI, NTNU.Curated, PAZAR, DoRothEA confidence D; PMID 19917777]
16. Foxp3 (Forkhead box protein P3) regulates transcription of Runx3 [HTRIdb; PMID 20554955]
17. Gata3 (Trans-acting T-cell-specific transcription factor GATA-3) represses transcription of Runx3 [NTNU.Curated; PMID 23310955]
18. Gli1 (Transcription activator GLI1) induces transcription of Runx3 [Pavlidis2021; PMID 23383321]
19. Irf4 (Interferon regulatory factor 4) represses transcription of Runx3 [ENCODE-distal, ExTRI, NTNU.Curated; PMID 21061442]
20. Spi1 (Transcription factor PU.1) induces transcription of Runx3 [ENCODE-distal, ExTRI, NTNU.Curated; PMID 24249112]
21. Trim28 (Transcription intermediary factor 1-beta) regulates transcription of Runx3 [PAZAR; PMID 17542650]
22. Transcription factors without a cited paper, each induces transcription of Runx3: Rbpj [KEGG-MEDICUS]
23. Binding partners, no direction known: Cbfb [HINT, HPRD, HuRI, Wang; PMID 33961781, 9751710, 7622058]; Ctnnb1 [IntAct, SPIKE; PMID 18772112]; Smad3 [BioGRID, HPRD, NetPath, Wang; PMID 27497248, 15138260, 10531362]; Smad4 [NetPath, Wang; PMID 10531362]; Tle1 [HPRD, Lit-BM-17, SPIKE; PMID 9751710, 17145710]